L-valine biosynthesis in Rhizobium sophorae

Class: Amino-acid biosynthesis. Proteins placed by automatic annotation (unreviewed entries).

Sub-pathway: L-valine from pyruvate
Step 1 of 4: acetolactate synthase (EC 2.2.1.6). Genes: ilvB (G9X64_03750, A0A7Y3WCY2), ilvN (G9X64_25680, A0A7Y3WH33), G9X64_25675 (A0A7Y3WHC2)
  2 pyruvate + H(+) = (2S)-2-acetolactate + CO2 [RHEA:25249]
Step 2 of 4: ketol-acid reductoisomerase (NADP(+)) (EC 1.1.1.86); ketol-acid reductoisomerase [NAD(P)(+)] (EC 1.1.1.383). Genes: ilvC (G9X64_25880, A0A7Y3S9Y7)
  (2R)-2,3-dihydroxy-3-methylbutanoate + NADP(+) = (2S)-2-acetolactate + NADPH + H(+) [RHEA:22068]
  (2R,3R)-2,3-dihydroxy-3-methylpentanoate + NADP(+) = (S)-2-ethyl-2-hydroxy-3-oxobutanoate + NADPH + H(+) [RHEA:13493]
Step 3 of 4: dihydroxy-acid dehydratase (EC 4.2.1.9). Genes: ilvD (G9X64_15715, A0A7Y3S6D3)
  (2R,3R)-2,3-dihydroxy-3-methylpentanoate = (S)-3-methyl-2-oxopentanoate + H2O [RHEA:27694]
  (2R)-2,3-dihydroxy-3-methylbutanoate = 3-methyl-2-oxobutanoate + H2O [RHEA:24809]
Step 4 of 4: branched-chain-amino-acid transaminase (EC 2.6.1.42). Genes: G9X64_25915 (A0A7Y3WH53)
  L-leucine + 2-oxoglutarate = 4-methyl-2-oxopentanoate + L-glutamate [RHEA:18321]
  L-valine + 2-oxoglutarate = 3-methyl-2-oxobutanoate + L-glutamate [RHEA:24813]
  L-isoleucine + 2-oxoglutarate = (S)-3-methyl-2-oxopentanoate + L-glutamate [RHEA:24801]
